A KEGG organism pathway
Organism: Neobacillus niacini (Prokaryotes > Bacteria > Bacilli > Neobacillus)
Genes are placed on KEGG's reference pathway by orthology. The organism may not use every step.
Only part of this genome's gene assignments is listed here.

## Genes
* pfkA (ACN6MT_11585): 6-phosphofructokinase 1 [K00850; EC 2.7.1.11]
* pnp (ACN6MT_24805): polyribonucleotide nucleotidyltransferase [K00962; EC 2.7.7.8]
* eno (ACN6MT_09585): enolase 1/2/3 [K01689; EC 4.2.1.11]
* rho (ACN6MT_05100): transcription termination factor Rho [K03628]
* hfq (ACN6MT_24090): host factor-I protein [K03666]
* dnaK (ACN6MT_12660): molecular chaperone DnaK [K04043]
* groL (ACN6MT_02565): chaperonin GroEL [K04077; EC 5.6.1.7]
* rnr (ACN6MT_09600): ribonuclease R [K12573; EC 3.1.13.1]
* rny (ACN6MT_24670): ribonucrease Y [K18682; EC 3.1.-.-]

This pathway is RNA degradation - Neobacillus niacini.
KEGG pathway nna03018
Class: Genetic Information Processing > Folding, sorting and degradation

The correct processing, quality control and turnover of cellular RNA molecules are critical to many aspects in the expression of genetic information. In eukaryotes, two major pathways of mRNA decay exist and both pathways are initiated by poly(A) shortening of the mRNA. In the 5' to 3' pathway, this is followed by decapping which then permits the 5' to 3' exonucleolytic degradation of transcripts. In the 3' to 5' pathway, the exosome, a large multisubunit complex, plays a key role. The exosome exists in archaeal cells, too. In bacteria, endoribonuclease E, a key enzyme involved in RNA decay and processing, organizes a protein complex called degradosome. RNase E or R interacts with the phosphate-dependent exoribonuclease polynucleotide phosphorylase, DEAD-box helicases, and additional factors in the RNA-degrading complex.
